Organism: Streptomyces botrytidirepellens. Proteins placed by automatic annotation (unreviewed entries).

Other members. Genes: EEJ42_18645 (A0A3M8W4W0)

Pathway: acetoin degradation (ketone degradation) in Streptomyces botrytidirepellens.
